hypoglycin biosynthesis

Organism: Brachypodium distachyon
Source: BrachyCyc Gramene table (computationally predicted pathway/genome database)
The source copy stores no step order; order and directions below are inferred from shared metabolites.

Identifier: PWY-5826
Pathway class: Toxin Biosynthesis
Expected taxonomic range: Embryophyta
Expected taxonomic range: Embryophyta
References: PMID 13144762, 16099087, 15721943

Summary (from the reference record of this pathway):
Hypoglycin A and hypoglycin B were originally identified as bioactive compounds in the ackee plant (Blighia sapida) [PMID 13144762]. These plants produce ackee fruit, the national fruit of Jamaica. Although this fruit is safe to eat when ripe, ingestion of the unripe fruit may contribute to a suite of symptoms known as "vomiting disease" that can even cause death in extreme cases [PMID 16099087]. Hypoglycin A appears to be a primary causative agent; it is present in the portion of the fruit that is consumed (the arillus), but its levels drop more than 10-fold during the ripening process. When hypoglycin A is ingested by an animal, it is converted to methylene-cyclopropyl-acetyl-coenzyme A, which can irreversibly bind to flavin-adenine-dinucleotide and interfere with the complete beta-oxidation of fatty acids [PMID 16099087]. Although enzymatic activities have been detected in ackee plants for the final two steps of the hypoglycin biosynthetic pathway, many of the steps are hypothetical and await further characterization. Some general evidence for this pathway is provided by radiotracer studies. For instance, radio-labeled threonine can be incorporated in hypoglycin A. Radio-labeled methionine can also be incorporated, but, it is hypothesized to act as the methyl donor to 2-oxobutanoate. In addition, incorporation of radiolabeled acetate into hypoglycin A is predicted to occur through the conversion of acetate to acetyl-CoA. Acetyl-CoA is then hypothesized to react with 2-oxohexa-4,5-cyclopropyl-5-enoate. Additional enzymatic assays using ackee protein extracts suggest the presence of an enzyme capable of performing this reaction to produce 3-hydroxy-3-carboxy-4,5-cyclopropylhex-5-enoate, but the precursor compound could not be isolated for in vitro assays. In general, most of the intermediates in this proposed pathway have not been isolated, and the steps in the pathway from 3-hydroxy-3-carboxy-4,5-cyclopropylhex-5-enoate to beta-methylenecyclopropyl pyruvate are only suggested by analogy to the leucine biosynthetic pathway [PMID 13978769]. A study in the related species, Billia hippocastanum led to the hypothesis that MCPG could also be used as a precursor for hypoglycin, but this has not been studied in ackee plants. Production of hypoglycin A and B occurs in a number of other plants, including Billia hippocastanum and several species in the genus Acer, including sycamore (Acer pseudoplatanus). Studying the biosynthesis of these compounds may have more widespread importance because hypoglycin A and B are part of a larger family of oligopeptide and other amino acid derivatives produced in plants. For example, γ-glutamyl peptides similar to hypoglycin B serve as precursors for a number of flavor compounds in onion, and a γ-glutamyltranspeptidase has been identified in this species [PMID 15721943]. There may be considerable opportunities for the identification of common compounds and similar enzymes found by simultaneous study of these related pathways.

Steps:
1. glutathione + hypoglycin A => hypoglycin B + L-cysteinylglycine (EC 2.3.2.2; RXN-9157)
   enzyme: ORF, encoded by BRADI2G47300, BRADI3G00200, BRADI1G62190, BRADI1G08170, BRADI4G45430, BRADI4G39360, BRADI3G57850, BRADI1G62200, BRADI1G62250
   enzyme: gamma-glutamyltransferase activity, encoded by BRADI4G38210, BRADI2G06890, BRADI5G12205, BRADI1G36270, BRADI3G41080, BRADI4G32490, BRADI1G34087, BRADI2G03357
   enzyme: structural constituent of cell wall, encoded by BRADI2G34390
   enzyme: sugar binding, encoded by BRADI3G20930
   enzyme: tubulin complex assembly, encoded by BRADI2G57887
   enzyme: dicarboxylic acid transport, encoded by BRADI2G17050
   enzyme: unnamed (annotated "fucose metabolic process"), encoded by BRADI5G18220
   enzyme: histamine receptor activity, encoded by BRADI2G07497
   enzyme: polygalacturonase activity, encoded by BRADI1G36100
   enzyme: aspartic-type endopeptidase activity, encoded by BRADI2G17030
   enzyme: phosphotransferase activity, alcohol group as acceptor, encoded by BRADI3G05780, BRADI3G05767
   enzyme: protein tyrosine kinase activity, encoded by BRADI4G22590
   enzyme: ATP:ADP antiporter activity, encoded by BRADI2G45140
   enzyme: 2,3-dihydro-2,3-dihydroxybenzoate dehydrogenase activity, encoded by BRADI1G18300
   enzyme: regulation of transcription, encoded by BRADI2G05234
   enzyme: protein homooligomerization, encoded by BRADI2G28150
   enzyme: response to freezing, encoded by BRADI2G36010
   enzyme: transcription regulator activity, encoded by BRADI5G22570, BRADI3G15327
   enzyme: nucleoside-triphosphatase activity, encoded by BRADI2G44936
   enzyme: iron ion binding, encoded by BRADI2G50280
   enzyme: copper ion binding, encoded by BRADI1G59510
   enzyme: protein targeting, encoded by BRADI1G70260
2. L-threonine => 2-oxobutanoate + ammonium (EC 4.3.1.19; THREDEHYD-RXN)
   enzyme: unnamed (annotated "isoleucine biosynthetic process"), encoded by BRADI1G11490, BRADI3G45427

Genes (41): BRADI2G47300, BRADI4G38210, BRADI3G00200, BRADI2G06890, BRADI5G12205, BRADI2G34390, BRADI3G20930, BRADI1G62190, BRADI1G36270, BRADI2G57887, BRADI1G08170, BRADI2G17050, BRADI5G18220, BRADI2G07497, BRADI1G36100, BRADI2G17030, BRADI3G05780, BRADI3G41080, BRADI4G22590, BRADI2G45140, BRADI4G32490, BRADI1G34087, BRADI1G18300, BRADI2G05234, BRADI4G45430, BRADI4G39360, BRADI2G28150, BRADI3G05767, BRADI2G36010, BRADI3G57850, BRADI1G62200, BRADI2G03357, BRADI5G22570, BRADI3G15327, BRADI2G44936, BRADI2G50280, BRADI1G59510, BRADI1G70260, BRADI1G62250, BRADI1G11490, BRADI3G45427
